Regulon: Traes_4AS_501676A91 targets (part 2 of 3)
Species: Triticum aestivum
Database: PlantRegMap

Genes with the motif in their promoter, continued:
Traes_2AS_44A499261, Traes_2AS_455BD2CA1, Traes_2AS_48652E438, Traes_2AS_48A3F9466, Traes_2AS_529825553, Traes_2AS_5C7DAFECA, Traes_2AS_5EE83A4B2, Traes_2AS_5F9FFE3E6, Traes_2AS_60577DBAE, Traes_2AS_645C4C12C, Traes_2AS_64BCCAA8B, Traes_2AS_65297DABA, Traes_2AS_6970DA371, Traes_2AS_6BBCB64C9, Traes_2AS_6C64ACF95, Traes_2AS_78F269789, Traes_2AS_7CA3C0E73, Traes_2AS_7D58356F2, Traes_2AS_84673C57E, Traes_2AS_92686E9DA, Traes_2AS_95B272DDE, Traes_2AS_9729791C8, Traes_2AS_A18720AEB, Traes_2AS_B1E630276, Traes_2AS_B4AC65E2B,
Traes_2AS_B86B0EF8C, Traes_2AS_B9680EA8D, Traes_2AS_BB6B8AC48, Traes_2AS_C4D4DB093, Traes_2AS_C9553D8C2, Traes_2AS_D32D110AF, Traes_2AS_DACE53B24, Traes_2AS_DAFCDD695, Traes_2AS_E0AFA6D18, Traes_2AS_E1C5E1CF3, Traes_2AS_EB2E69B43, Traes_2AS_F37A49C29, Traes_2AS_F37A49C291, Traes_2AS_FAEE27096, Traes_2AS_FBBAC0883, Traes_2BL_00D1D41C7, Traes_2BL_032A12DB3, Traes_2BL_0574E1B45, Traes_2BL_07974A6FC, Traes_2BL_08B2723A8, Traes_2BL_0A8CABFE0, Traes_2BL_0C41F5FAB, Traes_2BL_0CB50EA27, Traes_2BL_0D4EA8B58, Traes_2BL_11A295DD8,
Traes_2BL_159496BF7, Traes_2BL_187B00903, Traes_2BL_18C1933AF, Traes_2BL_1954BD97A, Traes_2BL_2ABDF1A38, Traes_2BL_2FFAEB4A3, Traes_2BL_302CFFC26, Traes_2BL_316434127, Traes_2BL_31BA4BD04, Traes_2BL_31D360F79, Traes_2BL_3BEFDDAA1, Traes_2BL_3C2184ED4, Traes_2BL_3CC5F7EA6, Traes_2BL_3FA1FCFC7, Traes_2BL_4540BA60B, Traes_2BL_465007C3F, Traes_2BL_51C841B59, Traes_2BL_5570BDC83, Traes_2BL_580DCA647, Traes_2BL_580DCA6471, Traes_2BL_595AE83E0, Traes_2BL_5A62BB73D, Traes_2BL_5A885C3DE, Traes_2BL_5B2C9F821, Traes_2BL_5D16D7435,
Traes_2BL_5E3756184, Traes_2BL_60577DBAE, Traes_2BL_60577DBAE1, Traes_2BL_6097FE67E, Traes_2BL_62B18949F, Traes_2BL_63A2734AC, Traes_2BL_6C5206B6D, Traes_2BL_6C7187FFD, Traes_2BL_6D568EAF1, Traes_2BL_757C6A37E, Traes_2BL_77148B8D8, Traes_2BL_789FD6D01, Traes_2BL_7AADC06CE, Traes_2BL_7B9673A80, Traes_2BL_82AA2A424, Traes_2BL_84494ED51, Traes_2BL_86DB8964C, Traes_2BL_8841970C1, Traes_2BL_89C78D2DA, Traes_2BL_8DB7678BC, Traes_2BL_910650EEE, Traes_2BL_92B5311B5, Traes_2BL_96F12BAE2, Traes_2BL_9CDEB96B1, Traes_2BL_A3D46B3C3,
Traes_2BL_A60E22001, Traes_2BL_A87D3449A, Traes_2BL_A89BDB407, Traes_2BL_A8C8ACB9C, Traes_2BL_ACD272701, Traes_2BL_AE15E0609, Traes_2BL_AF1383CAD, Traes_2BL_B09204E54, Traes_2BL_B0DA0AF08, Traes_2BL_B19B91B67, Traes_2BL_B57FE39ED, Traes_2BL_B7DDDCABF, Traes_2BL_BFD7A44F3, Traes_2BL_C2E7D2B9D, Traes_2BL_C426F3822, Traes_2BL_C94C7EAAF, Traes_2BL_CA6E1FBB7, Traes_2BL_CB34AACE4, Traes_2BL_CCE8A9757, Traes_2BL_D506EE7D2, Traes_2BL_D5AD46E97, Traes_2BL_E053477A4, Traes_2BL_E062290D0, Traes_2BL_E34E61A30, Traes_2BL_E7C8AB88E,
Traes_2BL_E7D780AAF, Traes_2BL_E82F7902D, Traes_2BL_EBE7AD4D4, Traes_2BL_ECCE1D4A8, Traes_2BL_ED5201CCA, Traes_2BL_EF8A95C4C, Traes_2BL_F09BA733D, Traes_2BL_F647AD1DE, Traes_2BL_F7A3C3775, Traes_2BL_F89F00A2C, Traes_2BL_FB2313D91, Traes_2BL_FF260184F, Traes_2BS_04089466E, Traes_2BS_047CB59B6, Traes_2BS_0544D9D4B, Traes_2BS_05C0FEB08, Traes_2BS_0607C235D, Traes_2BS_06B145442, Traes_2BS_078D29973, Traes_2BS_08A08402A, Traes_2BS_0DE7A8445, Traes_2BS_0FBFC9127, Traes_2BS_11EB60656, Traes_2BS_123DDF962, Traes_2BS_164153611,
Traes_2BS_1ABE92B8A, Traes_2BS_1C316734A, Traes_2BS_23FC6D52B, Traes_2BS_259A3D91A, Traes_2BS_360437C18, Traes_2BS_369A510AB, Traes_2BS_371B578C9, Traes_2BS_39577DCE5, Traes_2BS_3B9173BAD, Traes_2BS_3C52AA683, Traes_2BS_4335A70C9, Traes_2BS_45D4BEB63, Traes_2BS_4A0079A45, Traes_2BS_54C8B1C0D, Traes_2BS_5A01F0B2E, Traes_2BS_5E3DB8CA9, Traes_2BS_60577DBAE, Traes_2BS_61278E8A5, Traes_2BS_642DC63EC, Traes_2BS_662E31835, Traes_2BS_6CCF2E4BF, Traes_2BS_765115A79, Traes_2BS_7F104162B, Traes_2BS_7FA2FCB85, Traes_2BS_87E3BCB91,
Traes_2BS_886B93A5C, Traes_2BS_8D1919934, Traes_2BS_916295049, Traes_2BS_938EEC14D, Traes_2BS_9D472D49F, Traes_2BS_9E10D26DB, Traes_2BS_A0F8B14F5, Traes_2BS_A2A09047F, Traes_2BS_A7FB874BE, Traes_2BS_B82978D35, Traes_2BS_BA3E89879, Traes_2BS_C0F4037CE, Traes_2BS_C2509C703, Traes_2BS_C25579F57, Traes_2BS_C76CDBA39, Traes_2BS_CA4347B40, Traes_2BS_CB79BAFB1, Traes_2BS_DB0DD3A45, Traes_2BS_E7B6E117A, Traes_2BS_EA496C165, Traes_2BS_F01C39DD2, Traes_2BS_F118753CB, Traes_2BS_F2A8D87C5, Traes_2BS_F604477E4, Traes_2BS_F698CECA3,
Traes_2BS_F70FE410B, Traes_2BS_FC7817CD5, Traes_2BS_FCEF3DBF1, Traes_2BS_FEF44A7A2, Traes_2BS_FEF4BCA61, Traes_2DL_00E4230F1, Traes_2DL_02D415141, Traes_2DL_037522CF1, Traes_2DL_045233148, Traes_2DL_09546CF83, Traes_2DL_0A586B8EB, Traes_2DL_12965A54A, Traes_2DL_12A2889E7, Traes_2DL_1676068FB, Traes_2DL_17E38EAB8, Traes_2DL_247929D3E, Traes_2DL_29D81C76B, Traes_2DL_2CD927FDA, Traes_2DL_2D255DE4E, Traes_2DL_3194C3E3B, Traes_2DL_336B68FA9, Traes_2DL_359160537, Traes_2DL_364AC1350, Traes_2DL_3B2B9300C, Traes_2DL_3EB1686BA1,
Traes_2DL_41529F1CF, Traes_2DL_453665C71, Traes_2DL_47E007976, Traes_2DL_491C32D75, Traes_2DL_504328F6D, Traes_2DL_55A36AA24, Traes_2DL_5731F5444, Traes_2DL_59719A939, Traes_2DL_5C686E7F0, Traes_2DL_5EF73D728, Traes_2DL_6047E6000, Traes_2DL_6211E5495, Traes_2DL_624D744E9, Traes_2DL_64B18ECA8, Traes_2DL_6BC04DC9C1, Traes_2DL_776B9B786, Traes_2DL_7894656ED, Traes_2DL_7AEA2AF75, Traes_2DL_7DFB74CDE, Traes_2DL_84143EBB3, Traes_2DL_843222141, Traes_2DL_865292483, Traes_2DL_87BC2E82B, Traes_2DL_897F01771, Traes_2DL_8D1ED2A38,
Traes_2DL_914B34302, Traes_2DL_972343835, Traes_2DL_9EE6B788E, Traes_2DL_B7E406AD6, Traes_2DL_B8EA5B0C6, Traes_2DL_BA1B746DF, Traes_2DL_BA6758162, Traes_2DL_BE6923314, Traes_2DL_BF66EF7B1, Traes_2DL_C4085D401, Traes_2DL_C8939F7841, Traes_2DL_D7F247191, Traes_2DL_D8AD25F43, Traes_2DL_E06FF1716, Traes_2DL_E9500359E, Traes_2DL_E9CD89A20, Traes_2DL_EB48CF80C, Traes_2DL_ECA9B55F5, Traes_2DL_EFEF40224, Traes_2DL_F77EE99A4, Traes_2DL_FFFBA4D42, Traes_2DS_00E5C6128, Traes_2DS_035AA95E3, Traes_2DS_03EDE3DBC, Traes_2DS_070B0664F,
Traes_2DS_11548C08B, Traes_2DS_1B8934289, Traes_2DS_23399C098, Traes_2DS_2AB5A68AF, Traes_2DS_2B31E631C, Traes_2DS_2B791849B, Traes_2DS_3F6900775, Traes_2DS_46C9F8F5F, Traes_2DS_4CD4C5AAD, Traes_2DS_50072D545, Traes_2DS_508DEDCC5, Traes_2DS_5A74709C7, Traes_2DS_633206F3C, Traes_2DS_64EC7E533, Traes_2DS_6973E2FF5, Traes_2DS_6BF2E65C2, Traes_2DS_78A6DB299, Traes_2DS_796480AB4, Traes_2DS_79DDA51231, Traes_2DS_7F043C04B, Traes_2DS_819A60F1E, Traes_2DS_81D62E5E9, Traes_2DS_832C9A739, Traes_2DS_8AFC93EF9, Traes_2DS_8DB7678BC,
Traes_2DS_91F993B7F, Traes_2DS_93A43B61E, Traes_2DS_93C2FBC94, Traes_2DS_A507D9C25, Traes_2DS_A5C644B71, Traes_2DS_A94522E7C, Traes_2DS_AF32C840A, Traes_2DS_AFE5727A7, Traes_2DS_B2BE54C63, Traes_2DS_B443712BC, Traes_2DS_B77283745, Traes_2DS_CED14CAA6, Traes_2DS_D11C87279, Traes_2DS_D55319741, Traes_2DS_D9F69F5D3, Traes_2DS_D9FB4FD6D, Traes_2DS_DD4078AC6, Traes_2DS_E2C86DD0E, Traes_2DS_E3708E8B6, Traes_2DS_E3F28F0A9, Traes_2DS_E8C9559CD, Traes_2DS_EB3078B51, Traes_2DS_F2A8D87C5, Traes_2DS_F48F4CA0F, Traes_2DS_F661EA0C4,
Traes_2DS_F7D244C5A, Traes_2DS_FF6CC8441, Traes_2DS_FF6F7DD4A, Traes_3AL_0567E1BEF, Traes_3AL_078057859, Traes_3AL_0CFD043FB, Traes_3AL_1254F72F2, Traes_3AL_20BEEC0B6, Traes_3AL_24D3D719A, Traes_3AL_2A2EDCD51, Traes_3AL_2D3431D30, Traes_3AL_3395D52D9, Traes_3AL_350DFFE84, Traes_3AL_3C948261B, Traes_3AL_3CA8601C3, Traes_3AL_4695BA515, Traes_3AL_4D4D46EA5, Traes_3AL_520702625, Traes_3AL_52942689B, Traes_3AL_562E40B1D, Traes_3AL_61D5C2A16, Traes_3AL_61D8E92DB, Traes_3AL_68539DDAD, Traes_3AL_6B9D38F0F, Traes_3AL_6D5AF9BA7,
Traes_3AL_6D74A5E54, Traes_3AL_6DEC78A0B, Traes_3AL_72881D8A9, Traes_3AL_7B1110AB4, Traes_3AL_7BD02D57A, Traes_3AL_7F21056A0, Traes_3AL_805BC83D8, Traes_3AL_82306B917, Traes_3AL_832FDE0B1, Traes_3AL_83973A986, Traes_3AL_8B8B7ECBD, Traes_3AL_8DB7678BC, Traes_3AL_8F194B409, Traes_3AL_8F9641C83, Traes_3AL_93BBE85A0, Traes_3AL_967A62E24, Traes_3AL_97B4C8AC7, Traes_3AL_980078BE8, Traes_3AL_989AE5FD3, Traes_3AL_9D6C25FCD, Traes_3AL_9E1DC3D43, Traes_3AL_9EFDF544B, Traes_3AL_A306585EF, Traes_3AL_A4D87B4C2, Traes_3AL_AABA45298,
Traes_3AL_ADEEAF36F, Traes_3AL_B1E3D8BA1, Traes_3AL_BDD00CD2A, Traes_3AL_C25A482EB, Traes_3AL_C384925BF, Traes_3AL_C7053B9A2, Traes_3AL_D05233408, Traes_3AL_D6A5594B5, Traes_3AL_ED221E42D, Traes_3AL_F36A7C211, Traes_3AL_F4BD0F14E, Traes_3AL_FE33443AF, Traes_3AS_015B900E4, Traes_3AS_02FBA2155, Traes_3AS_0381E1B36, Traes_3AS_10B9C65E0, Traes_3AS_116231946, Traes_3AS_11871046C, Traes_3AS_16C7E333C, Traes_3AS_272A730B8, Traes_3AS_2769E476D, Traes_3AS_2E33878D4, Traes_3AS_2F7B3D3C1, Traes_3AS_3970E1050, Traes_3AS_3E212F2BA,
Traes_3AS_4206C80D7, Traes_3AS_48A21EBCE, Traes_3AS_48FDCD285, Traes_3AS_498FA9734, Traes_3AS_51CE5A532, Traes_3AS_6706B4CCE, Traes_3AS_6DAFB1B7A, Traes_3AS_6F27CBC5A, Traes_3AS_87FD5DDAB, Traes_3AS_8DB7678BC, Traes_3AS_905936FB6, Traes_3AS_91866922C, Traes_3AS_A06BE8350, Traes_3AS_A646EDBA7, Traes_3AS_AA24D4461, Traes_3AS_B3729DDF2, Traes_3AS_B6A286A65, Traes_3AS_C500AB360, Traes_3AS_EB4E96547, Traes_3AS_F27BB108C, Traes_3AS_F2A8D87C5, Traes_3AS_F5D3E0CC5, Traes_3AS_FB44FCCDA, Traes_3B_00BC1B4F6, Traes_3B_0190EDEFD,
Traes_3B_189FA2C94, Traes_3B_253238DD5, Traes_3B_2DFE8318A, Traes_3B_3464A811E, Traes_3B_420994D45, Traes_3B_470630BAA, Traes_3B_4F11E8997, Traes_3B_5962D8E60, Traes_3B_60577DBAE, Traes_3B_60577DBAE1, Traes_3B_60C9DF075, Traes_3B_911D2C136, Traes_3B_B45547912, Traes_3B_B455479121, Traes_3B_B7D3B69FD, Traes_3B_C3CA8A407, Traes_3B_F60ED2293, Traes_3B_FC275A64D, Traes_3DL_04373E16D, Traes_3DL_068AA80131, Traes_3DL_097882101, Traes_3DL_0B8061028, Traes_3DL_0DABCB66E, Traes_3DL_1FF49653E, Traes_3DL_2869C6EDE,
Traes_3DL_2BA236A11, Traes_3DL_342E8A893, Traes_3DL_3561481BA, Traes_3DL_3855A187A, Traes_3DL_421F6D2AB, Traes_3DL_45BF32B50, Traes_3DL_463803781, Traes_3DL_483C63ED9, Traes_3DL_4CFE5B61E, Traes_3DL_529B9DEC3, Traes_3DL_53DC1B688, Traes_3DL_559FF19FE, Traes_3DL_574C546E8, Traes_3DL_5B84D3373, Traes_3DL_60135187D, Traes_3DL_60577DBAE, Traes_3DL_629ED62FA, Traes_3DL_687C74C0F, Traes_3DL_6CC9B9403, Traes_3DL_71FAE056C, Traes_3DL_73ACAB95C, Traes_3DL_794B10D16, Traes_3DL_7DB2979A9, Traes_3DL_880C67AFC, Traes_3DL_8AAFB7B06,
Traes_3DL_8DB7678BC, Traes_3DL_8E8FC1139, Traes_3DL_9A4F03809, Traes_3DL_9E30DEB2D, Traes_3DL_A0358F8F5, Traes_3DL_A27F3A7AC, Traes_3DL_A8387380C, Traes_3DL_ADD4503D0, Traes_3DL_B35EC6838, Traes_3DL_B979E7F33, Traes_3DL_BB98B648F, Traes_3DL_BC8D7FC0B, Traes_3DL_C0B28B652, Traes_3DL_C91193C5A, Traes_3DL_CA0D43F04, Traes_3DL_CA803F9CA, Traes_3DL_CB7760E7B, Traes_3DL_D1AFDC9F4, Traes_3DL_D4C5EF729, Traes_3DL_D6277566A, Traes_3DL_D65E3B0D2, Traes_3DL_DC7F3CCE3, Traes_3DL_DFE5BD85A, Traes_3DL_EA7077331, Traes_3DL_ED3F70A98,
Traes_3DL_FADFAB015, Traes_3DS_0085D9977, Traes_3DS_05E08500B, Traes_3DS_072B70FD7, Traes_3DS_0ACE114B8, Traes_3DS_0EDE59C8F, Traes_3DS_10A2AC1A7, Traes_3DS_139A496B9, Traes_3DS_15FC87938, Traes_3DS_18A009EE7, Traes_3DS_2EA183FC3, Traes_3DS_3520D86D7, Traes_3DS_3DFB29905, Traes_3DS_3E7C2C4DE, Traes_3DS_4F03ADB55, Traes_3DS_5040DA4CF, Traes_3DS_5AF2A72B0, Traes_3DS_5C82AE380, Traes_3DS_5D2EB4995, Traes_3DS_5DF8F6485, Traes_3DS_5F195E7FC, Traes_3DS_60577DBAE, Traes_3DS_60640BCEE, Traes_3DS_67795E357, Traes_3DS_7F7F46D4B,
Traes_3DS_8291C2F30, Traes_3DS_8A670B311, Traes_3DS_8C45FA449, Traes_3DS_8F0CA1ACB, Traes_3DS_93766D593, Traes_3DS_955C15EBC, Traes_3DS_AAE262914, Traes_3DS_B09FCF145, Traes_3DS_C9BBB09E4, Traes_3DS_CC24E075F, Traes_3DS_D8BE24595, Traes_3DS_E1BF0B967, Traes_3DS_E2C6121FE, Traes_3DS_E756029E7, Traes_3DS_EF7DC3521, Traes_3DS_F163515C2, Traes_3DS_F2A8D87C5, Traes_3DS_F419EEB6B, Traes_3DS_F431C10E9, Traes_3DS_F7EB295C9, Traes_3DS_FEAEBAEF4, Traes_4AL_015A5C163, Traes_4AL_050C73D06, Traes_4AL_0654BFC06, Traes_4AL_0A3D7BB7F,
Traes_4AL_0ECB4D7B1, Traes_4AL_0F0612B29, Traes_4AL_0F12BF5E1, Traes_4AL_11164C9BC, Traes_4AL_16FC103FD, Traes_4AL_1CC83F0F7, Traes_4AL_21AB7827C, Traes_4AL_26567AFFC, Traes_4AL_27C235951, Traes_4AL_28E188BF9, Traes_4AL_29FFD5855, Traes_4AL_2D9B1EECC, Traes_4AL_2F1BCBC7D, Traes_4AL_3350B2231, Traes_4AL_3477AAC0B, Traes_4AL_350509CB4, Traes_4AL_36FAF99DE1, Traes_4AL_398B38CAB, Traes_4AL_3C35261D2, Traes_4AL_445A910EB, Traes_4AL_45F47E4EF, Traes_4AL_46280BD97, Traes_4AL_498512281, Traes_4AL_51476D1D7, Traes_4AL_520702625,
Traes_4AL_539A61FCB, Traes_4AL_54703B205, Traes_4AL_54EB84FD0, Traes_4AL_590B5CC39, Traes_4AL_5D9EE68E4, Traes_4AL_60577DBAE, Traes_4AL_66A7951AC, Traes_4AL_6B540C95C, Traes_4AL_6E5707221, Traes_4AL_74EE13BCF, Traes_4AL_76CB2DE24, Traes_4AL_77913718B, Traes_4AL_7A49D265B, Traes_4AL_7A509D55E, Traes_4AL_7B4E479C9, Traes_4AL_7C6CAB5FF, Traes_4AL_7C855931B, Traes_4AL_7F88C0A92, Traes_4AL_80883D0EB, Traes_4AL_8094AC297, Traes_4AL_85A7C60F9, Traes_4AL_860317227, Traes_4AL_8B43C140D, Traes_4AL_8C09A6622, Traes_4AL_8DB7678BC,
Traes_4AL_8E27959FD, Traes_4AL_8ECAE34E1, Traes_4AL_90B80CAC5, Traes_4AL_92BADF254, Traes_4AL_92F24A5B9, Traes_4AL_95F31D023, Traes_4AL_972343835, Traes_4AL_9B60B9843, Traes_4AL_9D79BE8FB, Traes_4AL_9E46FEF07, Traes_4AL_A080D61DB, Traes_4AL_A0ED75A26, Traes_4AL_A0F5C538C, Traes_4AL_A1A9045D1, Traes_4AL_A36EE3E88, Traes_4AL_A658D7DC6, Traes_4AL_A761782A1, Traes_4AL_AB376EAC5, Traes_4AL_AF3BE0639, Traes_4AL_B1EF77D9E, Traes_4AL_B6D1BAF0D, Traes_4AL_B9AC4BB961, Traes_4AL_BDDA9E30C, Traes_4AL_C0862001E, Traes_4AL_C1663E48F,
Traes_4AL_C28552D80, Traes_4AL_C2A08A56A, Traes_4AL_C8F8EA97C, Traes_4AL_C98FC32FC, Traes_4AL_CAC1BA8FF, Traes_4AL_CF4795AF7, Traes_4AL_CFCCF1DC1, Traes_4AL_CFEC9B74A, Traes_4AL_D411C0E60, Traes_4AL_D496B8C4C, Traes_4AL_D78BAFE8D, Traes_4AL_DB796F1F1, Traes_4AL_DF2454E0F, Traes_4AL_DFFEABB2B, Traes_4AL_E1802724D, Traes_4AL_E49650760, Traes_4AL_E4E1E5855, Traes_4AL_E784B2E35, Traes_4AL_E9E72DEE2, Traes_4AL_EA7F69029, Traes_4AL_F42D25A94, Traes_4AL_F6A292ACF, Traes_4AL_FAF3AA0F9, Traes_4AL_FB991D217, Traes_4AL_FCF107EEE,
Traes_4AL_FE0C5AEF4, Traes_4AL_FFF29DF6B, Traes_4AS_02D5EDA76, Traes_4AS_060E22DA0, Traes_4AS_0E7A99FE1, Traes_4AS_124C824D2, Traes_4AS_1310B28AC, Traes_4AS_291714B9C, Traes_4AS_2D0E39C48, Traes_4AS_313DEE428, Traes_4AS_3773FB7EF, Traes_4AS_37D003A63, Traes_4AS_3D04BB16D, Traes_4AS_3D8DC14E4, Traes_4AS_45F88E6B8, Traes_4AS_520702625, Traes_4AS_52EB860E7, Traes_4AS_56D70CD23, Traes_4AS_56D70CD231, Traes_4AS_59897BBAB, Traes_4AS_6262F990C, Traes_4AS_6B13DB8D8, Traes_4AS_6B40E45B2, Traes_4AS_6CE64CB5B, Traes_4AS_745DD9E4A,
Traes_4AS_773C02521, Traes_4AS_7C9340F03, Traes_4AS_8366E4C88, Traes_4AS_85117AA8B, Traes_4AS_8DB7678BC, Traes_4AS_9167F0163, Traes_4AS_920A1FA05, Traes_4AS_9BA0DE49D, Traes_4AS_A102EB51B, Traes_4AS_A6F980547, Traes_4AS_ABA00C290, Traes_4AS_AC5F94816, Traes_4AS_BDB3B8DA7, Traes_4AS_C19AB3A1A, Traes_4AS_CC68B38F51, Traes_4AS_CDEB9D532, Traes_4AS_CFFD00B86, Traes_4AS_D971A01D6, Traes_4AS_DBB5283EB, Traes_4AS_DBDA5E9C6, Traes_4AS_E4623119B, Traes_4AS_E6967DAA8, Traes_4AS_EBCEE40E9, Traes_4BL_06805E63B, Traes_4BL_09FC713DC,
Traes_4BL_0E455CCE8, Traes_4BL_1A59E90E2, Traes_4BL_1A996E4B5, Traes_4BL_1BF247D73, Traes_4BL_1F7EA23DE, Traes_4BL_2136196AE, Traes_4BL_2E125A702, Traes_4BL_33CC47B5D, Traes_4BL_34A24DD0E, Traes_4BL_39E80EB81, Traes_4BL_45EA5BAB3, Traes_4BL_47A020E26, Traes_4BL_4C7A224DB, Traes_4BL_534E32798, Traes_4BL_54D7F5BEB, Traes_4BL_55E5F6337, Traes_4BL_5833C6418, Traes_4BL_5AF7ACF03, Traes_4BL_5AF8E2257, Traes_4BL_60577DBAE, Traes_4BL_6199EF553, Traes_4BL_6260FBCD6, Traes_4BL_71257BF9C, Traes_4BL_7C8EE9E52, Traes_4BL_80E33158E,
Traes_4BL_866C798AC, Traes_4BL_86E769C3E, Traes_4BL_8D52C046B, Traes_4BL_8D705AD7D, Traes_4BL_8DB7678BC, Traes_4BL_910350342, Traes_4BL_9422485B3, Traes_4BL_968875E55, Traes_4BL_99D352D60, Traes_4BL_9A62A7381, Traes_4BL_9F1BFA87A, Traes_4BL_A7A3F8512, Traes_4BL_A81042412, Traes_4BL_AA1E9E3CF, Traes_4BL_B4A3BF346, Traes_4BL_B992D7405, Traes_4BL_BEF6AF501, Traes_4BL_BF6E8B5D6, Traes_4BL_C3F41C738, Traes_4BL_C412880AE, Traes_4BL_CAE2B9155, Traes_4BL_CC8E15D8A, Traes_4BL_CE91DFE45, Traes_4BL_D19390F6D, Traes_4BL_D21F11A2E,
Traes_4BL_D5099E761, Traes_4BL_D9458F705, Traes_4BL_E48C704F1, Traes_4BL_E642866BF, Traes_4BL_E7AB0FF72, Traes_4BL_E7CB51DF3, Traes_4BL_E9D7F2B00, Traes_4BL_EE776171C, Traes_4BL_F6E488148, Traes_4BL_F7D08B460, Traes_4BL_F98239B7E, Traes_4BL_FAFCB315F, Traes_4BL_FE8B8ABC4, Traes_4BS_0073C2163, Traes_4BS_04E1530B3, Traes_4BS_06EE678FF, Traes_4BS_087DBE7F9, Traes_4BS_0D2EA290D, Traes_4BS_1751C4BBF, Traes_4BS_21FAEDA1D1, Traes_4BS_23B0029CF, Traes_4BS_246DF1F56, Traes_4BS_34E44A827, Traes_4BS_37CDC944F, Traes_4BS_3CE483461,
Traes_4BS_3EB157F4C, Traes_4BS_3EC632081, Traes_4BS_40CE9F1E9, Traes_4BS_4682CEE15, Traes_4BS_4682CEE151, Traes_4BS_4F642AF82, Traes_4BS_500933268, Traes_4BS_526B62D26, Traes_4BS_52E8A2788, Traes_4BS_534E32798, Traes_4BS_5696C8458, Traes_4BS_59715D886, Traes_4BS_5EC01BC81, Traes_4BS_60577DBAE, Traes_4BS_6606810F5, Traes_4BS_668A7A78A, Traes_4BS_7C3C149B6, Traes_4BS_8AB6A37D0, Traes_4BS_8DB7678BC, Traes_4BS_9D72D851C, Traes_4BS_9E1C15FB7, Traes_4BS_A05D3DC53, Traes_4BS_A772DDBD7, Traes_4BS_AB8E1AD32, Traes_4BS_B58193247,
Traes_4BS_B83384C27, Traes_4BS_BAB085ADA, Traes_4BS_BBC5C7FCA, Traes_4BS_C0973D1DA, Traes_4BS_C5D5D6D52, Traes_4BS_C8E3B2EFA, Traes_4BS_CAB49F977, Traes_4BS_CB415F5FE, Traes_4BS_CB66F58BB, Traes_4BS_CC747C5CF, Traes_4BS_D6B31E676, Traes_4BS_D76662C0D, Traes_4BS_D8C3960FE, Traes_4BS_DE930BF2E, Traes_4BS_E13DEACE7, Traes_4BS_E811DB673, Traes_4BS_ECDA94252, Traes_4BS_F297951A4, Traes_4BS_F49851200, Traes_4BS_F5042D336, Traes_4BS_F7AE49D2E, Traes_4BS_F98239B7E, Traes_4DL_031E4150C, Traes_4DL_0913AEE2D, Traes_4DL_140E30C0C,
Traes_4DL_1A67E5A11, Traes_4DL_221A84E84, Traes_4DL_31565A49E, Traes_4DL_33F0DC002, Traes_4DL_34826BB32, Traes_4DL_34DDA70AD, Traes_4DL_367544A3B, Traes_4DL_36DE60066, Traes_4DL_3A70ABE92, Traes_4DL_3BEBB1FCE, Traes_4DL_3E4AD3406, Traes_4DL_40A02DCA5, Traes_4DL_441AD0ABA, Traes_4DL_469179461, Traes_4DL_5000CFFE3, Traes_4DL_532536E00, Traes_4DL_5612CF456, Traes_4DL_61FDD4D19, Traes_4DL_66D0047A7, Traes_4DL_66E2307871, Traes_4DL_6EBD74330, Traes_4DL_78B0D9BEC, Traes_4DL_8366E4C88, Traes_4DL_84B5AA764, Traes_4DL_8ACB43847,
Traes_4DL_8B0CB76BC, Traes_4DL_8EA116D9E, Traes_4DL_9813B67C5, Traes_4DL_9DB76B434, Traes_4DL_A0DBF5059, Traes_4DL_A0FB58F7A, Traes_4DL_A2012EA68, Traes_4DL_A460F5816, Traes_4DL_A58FF29C5, Traes_4DL_AC6A6225E, Traes_4DL_ACB0AF2DA, Traes_4DL_B0127C0E8, Traes_4DL_B1F10AE15, Traes_4DL_B3235B875, Traes_4DL_B3E978E9F, Traes_4DL_B479BC4F8, Traes_4DL_B4CBFD6B4, Traes_4DL_BE84679F7, Traes_4DL_C424EC0B1, Traes_4DL_C4877C20D, Traes_4DL_C5DE1CCFB, Traes_4DL_C7741C638, Traes_4DL_C790B71C7, Traes_4DL_D18AAD436, Traes_4DL_D2CEBCC7C1,
Traes_4DL_D9779FFB2, Traes_4DL_DE6DC06EB, Traes_4DL_E904B999B, Traes_4DL_EDD7EA7FE, Traes_4DL_F0BE36C9D, Traes_4DL_F2A8D87C5, Traes_4DL_F9992D35E, Traes_4DL_FAC46A15C, Traes_4DL_FD1042463, Traes_4DL_FD79C761D, Traes_4DL_FEBFDE990, Traes_4DS_0490170D0, Traes_4DS_0A2851AA7, Traes_4DS_1FEA099C6, Traes_4DS_2B9E82E01, Traes_4DS_35423C70B, Traes_4DS_374DADA2A, Traes_4DS_44330DC2B, Traes_4DS_4D166CAB5, Traes_4DS_598A04600, Traes_4DS_60577DBAE, Traes_4DS_62AC02738, Traes_4DS_6C0D59DCD, Traes_4DS_6E967C582, Traes_4DS_70BB7099D,
Traes_4DS_7550B0C2D, Traes_4DS_87B650F29, Traes_4DS_88CAB85BF, Traes_4DS_91A5E7AD9, Traes_4DS_9B0C060DF, Traes_4DS_9DF6586C9, Traes_4DS_9F0BEB849, Traes_4DS_A08EEEE17, Traes_4DS_A091B052F, Traes_4DS_A0B032FFF, Traes_4DS_A5BF2203B, Traes_4DS_A751A891F, Traes_4DS_AD9285C66, Traes_4DS_AFC036295, Traes_4DS_AFE4F1440, Traes_4DS_B093E4E8E, Traes_4DS_BF39ED107, Traes_4DS_C68E39A7E, Traes_4DS_C865A9E93, Traes_4DS_C887504E3, Traes_4DS_DA17BB95C, Traes_4DS_EB3F07DB7, Traes_4DS_EB49C5DB1, Traes_4DS_F56950AC81, Traes_5AL_0111F1298,
Traes_5AL_041026546, Traes_5AL_04BEAE2CB, Traes_5AL_0DB92CF1C, Traes_5AL_236DA3851, Traes_5AL_28427865E, Traes_5AL_2F5D59D02, Traes_5AL_33E5EE51F, Traes_5AL_37D1F4150, Traes_5AL_3803F504A, Traes_5AL_38E2FD8C5, Traes_5AL_3B749B14E, Traes_5AL_44F47A620, Traes_5AL_4C3C95D2E, Traes_5AL_4CD803BCD, Traes_5AL_5C76B79F3, Traes_5AL_60577DBAE, Traes_5AL_67C6B0F48, Traes_5AL_6DA3E0A67, Traes_5AL_7837BC391, Traes_5AL_7F8108C16, Traes_5AL_8828F25B9, Traes_5AL_8D08554F1, Traes_5AL_8DB7678BC, Traes_5AL_8DB7678BC1, Traes_5AL_8F1BDED97,
Traes_5AL_98619E86A, Traes_5AL_A0F50CD71, Traes_5AL_A197DB08D, Traes_5AL_A751CA7E5, Traes_5AL_A8C598914, Traes_5AL_AB5831D39, Traes_5AL_B3B75CEAC, Traes_5AL_B50F68455, Traes_5AL_B67F8CB89, Traes_5AL_BADD52A9A, Traes_5AL_BEDEC21E2, Traes_5AL_BF8D0B7C0, Traes_5AL_C97D8329F, Traes_5AL_CA3BDA28B, Traes_5AL_CB557B958, Traes_5AL_D0B62864F, Traes_5AL_D46B0E9E6, Traes_5AL_D77DA2DD6, Traes_5AL_D9A4DFF71, Traes_5AL_DE8D07259, Traes_5AL_E03DE67E2, Traes_5AL_E6B01F2AD, Traes_5AL_EC6166E4C, Traes_5AL_F2173EB1E, Traes_5AL_F4A33E39D,
Traes_5AL_F6FD8FEFF, Traes_5AL_F7469E024, Traes_5AL_F794DA971, Traes_5AL_FAF49FE8C, Traes_5AL_FB2F7E8AD, Traes_5AS_029A65B0A, Traes_5AS_0BA8128DD, Traes_5AS_178725FAF, Traes_5AS_271BC252B, Traes_5AS_30E76EB531, Traes_5AS_33A8004A5, Traes_5AS_43BA6A13E, Traes_5AS_520702625, Traes_5AS_594BD05CA, Traes_5AS_60577DBAE, Traes_5AS_66A2504D7, Traes_5AS_6C109AAB1, Traes_5AS_7C28D2F48, Traes_5AS_8DB7678BC, Traes_5AS_9E5FCDEC5, Traes_5AS_AC1875866, Traes_5AS_D238844BB, Traes_5AS_D8DA980DA, Traes_5AS_E44C1587C, Traes_5AS_F40C4B34C
